Organism: Spirodela polyrhiza
Source: MapMan bin assignment (MapMan store resource 545)

Genes assigned to this bin (1):
- spipo2g0119400

MapMan bin: RNA processing > RNA homeostasis > NMD Nonsense-Mediated Decay > SMG1C protein kinase complex > kinase component SMG1
Identifier: 16.4.6.2.1
Parent bin: RNA processing > RNA homeostasis > NMD Nonsense-Mediated Decay > SMG1C protein kinase complex
